Prupe.8G227500 targets
Prunus persica, PlantRegMap

Method: promoter scan with the factor's binding motif, no further support

Genes with the motif in their promoter (222):
Prupe.1G010000, Prupe.1G011200, Prupe.1G012600, Prupe.1G023800, Prupe.1G032700, Prupe.1G039300, Prupe.1G039400, Prupe.1G053800, Prupe.1G060000, Prupe.1G060900, Prupe.1G067500, Prupe.1G099400, Prupe.1G108400, Prupe.1G109200, Prupe.1G110500, Prupe.1G113200, Prupe.1G113500, Prupe.1G116000, Prupe.1G131400, Prupe.1G141000, Prupe.1G150500, Prupe.1G172300, Prupe.1G176700, Prupe.1G182800, Prupe.1G215100,
Prupe.1G217400, Prupe.1G227200, Prupe.1G229900, Prupe.1G231700, Prupe.1G248300, Prupe.1G259500, Prupe.1G277900, Prupe.1G299000, Prupe.1G324100, Prupe.1G328100, Prupe.1G335400, Prupe.1G341800, Prupe.1G353500, Prupe.1G353700, Prupe.1G358400, Prupe.1G363000, Prupe.1G380100, Prupe.1G384500, Prupe.1G386600, Prupe.1G388700, Prupe.1G392600, Prupe.1G401600, Prupe.1G408000, Prupe.1G425700, Prupe.1G455300,
Prupe.1G459600, Prupe.1G467400, Prupe.1G480400, Prupe.1G480500, Prupe.1G498400, Prupe.1G498600, Prupe.1G498800, Prupe.1G508700, Prupe.1G558800, Prupe.1G563300, Prupe.1G568600, Prupe.1G575600, Prupe.1G575700, Prupe.1G578700, Prupe.2G031200, Prupe.2G042100, Prupe.2G046900, Prupe.2G058300, Prupe.2G060100, Prupe.2G096900, Prupe.2G105500, Prupe.2G116400, Prupe.2G144000, Prupe.2G157000, Prupe.2G159000,
Prupe.2G164600, Prupe.2G174100, Prupe.2G180400, Prupe.2G196300, Prupe.2G252300, Prupe.2G263600, Prupe.2G269300, Prupe.2G270500, Prupe.2G288600, Prupe.2G295100, Prupe.2G308800, Prupe.3G060800, Prupe.3G073500, Prupe.3G075600, Prupe.3G102300, Prupe.3G117000, Prupe.3G155500, Prupe.3G183400, Prupe.3G200800, Prupe.3G214100, Prupe.3G229100, Prupe.3G291800, Prupe.3G297100, Prupe.3G297700, Prupe.3G303300,
Prupe.3G304300, Prupe.3G306300, Prupe.3G308400, Prupe.4G026900, Prupe.4G037100, Prupe.4G047200, Prupe.4G061000, Prupe.4G071200, Prupe.4G072700, Prupe.4G088300, Prupe.4G130500, Prupe.4G148900, Prupe.4G154700, Prupe.4G175600, Prupe.4G220400, Prupe.4G220500, Prupe.4G222300, Prupe.4G226700, Prupe.4G227200, Prupe.4G245000, Prupe.4G248900, Prupe.4G265300, Prupe.4G273900, Prupe.5G035600, Prupe.5G044600,
Prupe.5G067800, Prupe.5G112900, Prupe.5G118100, Prupe.5G145400, Prupe.5G151000, Prupe.5G162300, Prupe.5G169200, Prupe.5G175300, Prupe.5G179400, Prupe.5G190100, Prupe.5G192000, Prupe.5G197100, Prupe.5G200900, Prupe.5G227500, Prupe.5G233300, Prupe.6G000700, Prupe.6G011100, Prupe.6G023900, Prupe.6G045800, Prupe.6G046100, Prupe.6G059600, Prupe.6G060100, Prupe.6G069000, Prupe.6G093100, Prupe.6G094000,
Prupe.6G136600, Prupe.6G173300, Prupe.6G173500, Prupe.6G198200, Prupe.6G198300, Prupe.6G206200, Prupe.6G225300, Prupe.6G231400, Prupe.6G242800, Prupe.6G265300, Prupe.6G265700, Prupe.6G272300, Prupe.6G282400, Prupe.6G287600, Prupe.6G291200, Prupe.6G308200, Prupe.6G308400, Prupe.6G313400, Prupe.6G334200, Prupe.6G335000, Prupe.6G355200, Prupe.6G364300, Prupe.7G040900, Prupe.7G049100, Prupe.7G088600,
Prupe.7G116000, Prupe.7G127500, Prupe.7G139700, Prupe.7G159400, Prupe.7G163300, Prupe.7G163600, Prupe.7G165500, Prupe.7G173600, Prupe.7G187200, Prupe.7G203000, Prupe.7G207900, Prupe.7G220600, Prupe.7G237400, Prupe.7G237700, Prupe.7G237800, Prupe.7G251800, Prupe.7G252500, Prupe.7G253100, Prupe.8G007900, Prupe.8G017500, Prupe.8G019100, Prupe.8G022800, Prupe.8G023300, Prupe.8G023600, Prupe.8G023900,
Prupe.8G035300, Prupe.8G036900, Prupe.8G051600, Prupe.8G057200, Prupe.8G065400, Prupe.8G069200, Prupe.8G084900, Prupe.8G110300, Prupe.8G117400, Prupe.8G119100, Prupe.8G122700, Prupe.8G147900, Prupe.8G149500, Prupe.8G149800, Prupe.8G159100, Prupe.8G164200, Prupe.8G178400, Prupe.8G180800, Prupe.8G230400, Prupe.8G237200, Prupe.8G244300, Prupe.8G270100
